4-aminobutanoate degradation in Pyrrhoderma noxium

Class: Amino-acid degradation. Proteins placed by automatic annotation (unreviewed entries).

Member: succinate-semialdehyde dehydrogenase (NAD(+)) (EC 1.2.1.24); succinate-semialdehyde dehydrogenase [NAD(P)(+)] (EC 1.2.1.16); succinate-semialdehyde dehydrogenase (NADP(+)) (EC 1.2.1.79). Genes: PNOK_0341500 (A0A286UMH5)
  succinate semialdehyde + NAD(+) + H2O = succinate + NADH + 2 H(+) [RHEA:13217]
  succinate semialdehyde + NADP(+) + H2O = succinate + NADPH + 2 H(+) [RHEA:13213]
